PPP1R2: predicted functional interactions
Reactome functional interaction network. Organism: Homo sapiens.

- PPP1R2 has a predicted functional interaction (classifier score) with GSK3A (0.91), GSK3B (0.91), PPP1CA (0.98), PPP1CB (0.94), PPP1CC (0.97), PPP1R3A (0.93), PPP1R7 (0.91).